Organism: Lactuca sativa
Source: MapMan bin assignment (PLAZA 5.0)

Genes assigned to this bin (1):
- Lsat_1_v5_gn_2_3341

MapMan bin: Solute transport > carrier-mediated transport > MFS superfamily > N-acetylglucosamine transporter (NGT)
Identifier: 24.2.2.11
Parent bin: Solute transport > carrier-mediated transport > MFS superfamily
